Tetrahydrofolate biosynthesis in Streptomyces avermitilis MA-4680 = NBRC 14893

Class: Cofactor biosynthesis. Proteins placed by automatic annotation (unreviewed entries).

Sub-pathway: 2-amino-4-hydroxy-6-hydroxymethyl-7,8-dihydropteridine diphosphate from 7,8-dihydroneopterin triphosphate
Step 3 of 4: dihydroneopterin aldolase (EC 4.1.2.25). Genes: folB (SAVERM_4670, Q82EE5)
  7,8-dihydroneopterin = 6-hydroxymethyl-7,8-dihydropterin + glycolaldehyde [RHEA:10540]
Step 4 of 4: 2-amino-4-hydroxy-6-hydroxymethyldihydropteridine diphosphokinase (EC 2.7.6.3). Genes: folK (SAVERM_4669, Q82EE6)
  6-hydroxymethyl-7,8-dihydropterin + ATP = (7,8-dihydropterin-6-yl)methyl diphosphate + AMP + H(+) [RHEA:11412]

Sub-pathway: 7,8-dihydrofolate from 2-amino-4-hydroxy-6-hydroxymethyl-7,8-dihydropteridine diphosphate and 4-aminobenzoate
Step 1 of 2: dihydropteroate synthase (EC 2.5.1.15). Genes: folP2 (SAVERM_4672, Q82EE3)
  (7,8-dihydropterin-6-yl)methyl diphosphate + 4-aminobenzoate = 7,8-dihydropteroate + diphosphate [RHEA:19949]

Not placed at a step:
Other members. Genes: folP1 (SAVERM_3123, Q82IL0)
